Organism: Corynebacterium maris DSM 45190. Proteins placed by automatic annotation (unreviewed entries).

Sub-pathway: D-ribose 5-phosphate from beta-D-ribopyranose
Step 1 of 2: D-ribose pyranase (EC 5.4.99.62). Genes: rbsD (B841_01920, S5SS57)
  beta-D-ribopyranose = beta-D-ribofuranose [RHEA:25432]
Step 2 of 2: ribokinase (EC 2.7.1.15). Genes: rbsK (B841_01915, S5TG00)
  D-ribose + ATP = D-ribose 5-phosphate + ADP + H(+) [RHEA:13697]

Pathway: D-ribose degradation (carbohydrate metabolism) in Corynebacterium maris DSM 45190.
